syringetin biosynthesis

Organism: Zea mays CML228
Source: MaizeGDB_E2P2_CML228 E2P2 pathway table (computationally predicted pathway/genome database)

Steps:
1. (+)-dihydrokaempferol + NADPH + dioxygen => (+)-taxifolin + NADP+ + H2O (EC 1.14.13.21; RXN-525)
   no enzyme is linked to this step in the database
2. (+)-taxifolin + dioxygen + NADPH + H+ => (+)-dihydromyricetin + NADP+ + H2O (EC 1.14.13; RXN-13718)
   no enzyme is linked to this step in the database
3. (+)-dihydromyricetin + 2-oxoglutarate + dioxygen => myricetin + succinate + CO2 + H2O (EC 1.14.20.6; RXN-8450)
   no enzyme is linked to this step in the database
4. S-adenosyl-L-methionine + myricetin => H+ + laricitrin + S-adenosyl-L-homocysteine (EC 2.1.1.267; RXN-8451)
   enzyme: flavonoid 3',5'-methyltransferase, encoded by Zm00022ab102490, Zm00022ab202060, Zm00022ab202070
5. S-adenosyl-L-methionine + laricitrin => syringetin + S-adenosyl-L-homocysteine + H+ (EC 2.1.1.267; RXN-8452)
   no enzyme is linked to this step in the database

Genes (3): Zm00022ab102490, Zm00022ab202060, Zm00022ab202070

Identifier: PWY-5391
Pathway class: Flavonol Biosynthesis
Linked pathways: (+)-dihydrokaempferol -> flavonol biosynthesis
Evidence in the reference record: computational

Summary (from the reference record of this pathway):
General background: The 3',5'-methylated flavonol syringetin and its precursor myricetin has been found throughout the plant kingdom (e.g. [PMID 1367884] [PMID 10856635] [PMID 14690384] [PMID 15806302] but as for many other flavonoids the glycosylated derivatives occur more frequently than their aglycons. The occurrence of laricitrin, the 3'-monomethylated derivative of myricetin and direct precursor for syringetin has been verified during metabolic profiling in plants [PMID 17002441]. That demonstrates the existence of that compound (and its glucosides) on its own, indicating that laricitrin is not merely a transient intermediate of the pathway as assumed earlier. The pharmaceutical importance for human health has been demonstrated for many flavonols (for example pinobanksin biosynthesis, kaempferol glycoside biosynthesis (Arabidopsis), rutin biosynthesis). Similar reports exist with regard to myricetin and its methylated derivatives. The therapeutic potential of these compounds are considerable, as antioxidants as well as their use as anti-inflammatory, antiartherosclerotic and antithrombotic agents that have been revealed in related animal research (reviewed by [PMID 9251891]). Moreover, myricetin was found to reduce the danger of skin cancer, indicating its usefulness as an anticarcinogen [PMID 3128399]. About the pathway: The enzymatic step(s) representing the entry towards the biosynthetic route of syringetin are catalyzed by enzymes that form the intermediate dihydromyricetin. That is the first flavonol bearing three hydroxyl groups on the flavonoid B-ring. Dihydromyricetin is the branch point flavonol that is central to both the formation of syringetin and the biosynthesis of corresponding anthocyanins such as delphinidin (see anthocyanin biosynthesis (delphinidin 3-O-glucoside)) and derivatives thereof (e.g. petunidin, hirsutin, ternatin). The enzymes catalyzing the formation of dihydromyrecetin are cytochrome P450 dependent monooxygenases that either introduce two hydroxyl groups to dihydrokaempferol (flavonoid 3',5'-hydroxylases)(e.g. [PMID 10476065]) or form that compound using the successive interconnection of flavonoid 3'-hydroxylase (e.g. [PMID 10504566]) and flavonoid 3',5'-hydroxylase (e.g. [PMID 10567704]) via dihydroquercetin. The 2-oxoglutarate dependent flavonol synthase catalyzing the formation of flavonols from dihydroflavonols (EC 1.14.11.23) have been found in several plants [PMID 16556978] [PMID 12620339] [PMID 12782296] however the specific conversion of dihyromyricetin to myricetin remains to be corroborated. The final step in the pathway, the 3'- and 5'-O-methylation forming laricitrin and syringetin, respectively is carried out by a unique O-methyltransferase (CrOMT2) that catalyzes two consecutive methylation steps on the same substrate. It was demonstrated that dihydromyricetin was also a suitable substrate for this enzyme. The methylation pattern corresponds to the glycosides and anthocyanins found in Catharanthus roseus which supports the involvement of CrOMT2 in their biosynthesis [PMID 12482447].
